# Cell wall organisation > hemicellulose > xyloglucan > biosynthesis > 1,2-alpha-fucosyltransferase (FUT)

Organism: Utricularia gibba
Source: MapMan bin assignment (PLAZA 5.0)

Genes assigned to this bin (15):
unitig_21.g20111, unitig_21.g20120, unitig_744.g24587, unitig_21.g20077, unitig_744.g24574, unitig_21.g20167, unitig_21.g20116, unitig_21.g20115, unitig_21.g20169, unitig_21.g20171, unitig_26.g9127, unitig_26.g9130, unitig_26.g9650, unitig_744.g24586, unitig_21.g20166

Identifier: 21.2.1.1.4
Parent bin: Cell wall organisation > hemicellulose > xyloglucan > biosynthesis
